Organism: Gordonia hirsuta DSM 44140 = NBRC 16056. Proteins placed by automatic annotation (unreviewed entries).

Sub-pathway: IMP from 5-formamido-1-(5-phospho-D-ribosyl)imidazole-4-carboxamide
Step 1 of 1: IMP cyclohydrolase (EC 3.5.4.10); phosphoribosylaminoimidazolecarboxamide formyltransferase (EC 2.1.2.3). Genes: purH (GOHSU_20_00200, L7LBU5)
  IMP + H2O = 5-formamido-1-(5-phospho-D-ribosyl)imidazole-4-carboxamide [RHEA:18445]
  (6R)-10-formyltetrahydrofolate + 5-amino-1-(5-phospho-beta-D-ribosyl)imidazole-4-carboxamide = 5-formamido-1-(5-phospho-D-ribosyl)imidazole-4-carboxamide + (6S)-5,6,7,8-tetrahydrofolate [RHEA:22192]

Sub-pathway: N(1)-(5-phospho-D-ribosyl)glycinamide from 5-phospho-alpha-D-ribose 1-diphosphate
Step 1 of 2: amidophosphoribosyltransferase (EC 2.4.2.14). Genes: purF (GOHSU_28_00210, L7LD41)
  5-phospho-beta-D-ribosylamine + L-glutamate + diphosphate = 5-phospho-alpha-D-ribose 1-diphosphate + L-glutamine + H2O [RHEA:14905]
Step 2 of 2: phosphoribosylamine--glycine ligase (EC 6.3.4.13). Genes: purD (GOHSU_14_00730, L7L830)
  5-phospho-beta-D-ribosylamine + glycine + ATP = N(1)-(5-phospho-beta-D-ribosyl)glycinamide + ADP + phosphate + H(+) [RHEA:17453]

Sub-pathway: N(2)-formyl-N(1)-(5-phospho-D-ribosyl)glycinamide from N(1)-(5-phospho-D-ribosyl)glycinamide (10-formyl THF route)
Step 1 of 1: phosphoribosylglycinamide formyltransferase 1 (EC 2.1.2.2). Genes: purN (GOHSU_20_00210, L7L9B2)
  N(1)-(5-phospho-beta-D-ribosyl)glycinamide + (6R)-10-formyltetrahydrofolate = N(2)-formyl-N(1)-(5-phospho-beta-D-ribosyl)glycinamide + (6S)-5,6,7,8-tetrahydrofolate + H(+) [RHEA:15053]

Sub-pathway: 5-amino-1-(5-phospho-D-ribosyl)imidazole from N(2)-formyl-N(1)-(5-phospho-D-ribosyl)glycinamide
Step 1 of 2: phosphoribosylformylglycinamidine synthase (EC 6.3.5.3). Genes: purL (GOHSU_28_00320, L7LD51)
  N(2)-formyl-N(1)-(5-phospho-beta-D-ribosyl)glycinamide + L-glutamine + ATP + H2O = 2-formamido-N(1)-(5-O-phospho-beta-D-ribosyl)acetamidine + L-glutamate + ADP + phosphate + H(+) [RHEA:17129]
Step 1 of 2: phosphoribosylformylglycinamidine synthase (EC 6.3.5.3); glutaminase (EC 3.5.1.2). Genes: purQ (GOHSU_27_00080, L7LCR7)
  N(2)-formyl-N(1)-(5-phospho-beta-D-ribosyl)glycinamide + L-glutamine + ATP + H2O = 2-formamido-N(1)-(5-O-phospho-beta-D-ribosyl)acetamidine + L-glutamate + ADP + phosphate + H(+) [RHEA:17129]
  L-glutamine + H2O = L-glutamate + NH4(+) [RHEA:15889]
Step 2 of 2: phosphoribosylformylglycinamidine cyclo-ligase (EC 6.3.3.1). Genes: purM (GOHSU_28_00200, L7LB79)
  2-formamido-N(1)-(5-O-phospho-beta-D-ribosyl)acetamidine + ATP = 5-amino-1-(5-phospho-beta-D-ribosyl)imidazole + ADP + phosphate + H(+) [RHEA:23032]

Sub-pathway: 5-amino-1-(5-phospho-D-ribosyl)imidazole-4-carboxylate from 5-amino-1-(5-phospho-D-ribosyl)imidazole (N5-CAIR route)
Step 1 of 2: 5-(carboxyamino)imidazole ribonucleotide synthase (EC 6.3.4.18). Genes: purK (GOHSU_12_01340, L7L733)
  5-amino-1-(5-phospho-beta-D-ribosyl)imidazole + hydrogencarbonate + ATP = 5-carboxyamino-1-(5-phospho-D-ribosyl)imidazole + ADP + phosphate + 2 H(+) [RHEA:19317]
Step 2 of 2: 5-(carboxyamino)imidazole ribonucleotide mutase (EC 5.4.99.18). Genes: purE (GOHSU_12_01350, L7L6G4)
  5-carboxyamino-1-(5-phospho-D-ribosyl)imidazole + H(+) = 5-amino-1-(5-phospho-D-ribosyl)imidazole-4-carboxylate [RHEA:13193]

Sub-pathway: 5-amino-1-(5-phospho-D-ribosyl)imidazole-4-carboxamide from 5-amino-1-(5-phospho-D-ribosyl)imidazole-4-carboxylate
Step 1 of 2: phosphoribosylaminoimidazolesuccinocarboxamide synthase (EC 6.3.2.6). Genes: purC (GOHSU_14_00660, L7L7I8)
  5-amino-1-(5-phospho-D-ribosyl)imidazole-4-carboxylate + L-aspartate + ATP = (2S)-2-[5-amino-1-(5-phospho-beta-D-ribosyl)imidazole-4-carboxamido]succinate + ADP + phosphate + 2 H(+) [RHEA:22628]
Step 2 of 2: adenylosuccinate lyase (EC 4.3.2.2). Genes: purB (GOHSU_14_00670, L7L6X3)
  (2S)-2-[5-amino-1-(5-phospho-beta-D-ribosyl)imidazole-4-carboxamido]succinate = 5-amino-1-(5-phospho-beta-D-ribosyl)imidazole-4-carboxamide + fumarate [RHEA:23920]
  N(6)-(1,2-dicarboxyethyl)-AMP = fumarate + AMP [RHEA:16853]

Sub-pathway: formate from 10-formyl-5,6,7,8-tetrahydrofolate
Step 1 of 1: formyltetrahydrofolate deformylase (EC 3.5.1.10). Genes: purU (GOHSU_14_00950, L7LA66)
  (6R)-10-formyltetrahydrofolate + H2O = (6S)-5,6,7,8-tetrahydrofolate + formate + H(+) [RHEA:19833]

Pathway: IMP biosynthesis via de novo pathway (purine metabolism) in Gordonia hirsuta DSM 44140 = NBRC 16056.
